UMP biosynthesis via salvage pathway in Propionivibrio dicarboxylicus

Class: Pyrimidine metabolism. Proteins placed by automatic annotation (unreviewed entries).

Sub-pathway: UMP from uracil
Step 1 of 1: uracil phosphoribosyltransferase (EC 2.4.2.9). Genes: upp (SAMN05660652_01651, A0A1G8C1J5)
  UMP + diphosphate = 5-phospho-alpha-D-ribose 1-diphosphate + uracil [RHEA:13017]
